Phenylalanine, tyrosine and tryptophan biosynthesis - Dyella terrae
KEGG pathway dta00400
Organism: Dyella terrae (Prokaryotes > Bacteria > other Gammaproteobacteria > Dyella)
Projected from a reference pathway through KEGG orthologs, so not all of it need apply to this organism.
Class: Metabolism > Amino acid metabolism

## Shikimate pathway, phosphoenolpyruvate + erythrose-4P => chorismate (module M00022, complete in this genome)
Step 1: Phosphoenolpyruvate + D-Erythrose 4-phosphate => 2-Dehydro-3-deoxy-D-arabino-heptonate 7-phosphate. Phosphoenolpyruvate + D-Erythrose 4-phosphate + H2O <=> 2-Dehydro-3-deoxy-D-arabino-heptonate 7-phosphate + Orthophosphate (R01826, EC 2.5.1.54). Catalysed by 3-deoxy-7-phosphoheptulonate synthase: DYST_04448, DYST_04536.
Step 2: 2-Dehydro-3-deoxy-D-arabino-heptonate 7-phosphate => 3-Dehydroquinate. 2-Dehydro-3-deoxy-D-arabino-heptonate 7-phosphate <=> 3-Dehydroquinate + Orthophosphate (R03083, EC 4.2.3.4). Catalysed by 3-dehydroquinate synthase: DYST_04273.
Step 3: 3-Dehydroquinate <=> 3-Dehydroshikimate. 3-Dehydroquinate <=> 3-Dehydroshikimate + H2O (R03084, EC 4.2.1.10). Catalysed by 3-dehydroquinate dehydratase II: DYST_02475.
Step 4: 3-Dehydroshikimate <=> Shikimate. Shikimate + NADP+ <=> 3-Dehydroshikimate + NADPH + H+ (R02413, EC 1.1.1.25). Catalysed by shikimate dehydrogenase: DYST_03116.
Step 5: Shikimate => Shikimate 3-phosphate. ATP + Shikimate <=> ADP + Shikimate 3-phosphate (R02412, EC 2.7.1.71). Catalysed by shikimate kinase: DYST_04274.
Step 6: Shikimate 3-phosphate <=> 5-O-(1-Carboxyvinyl)-3-phosphoshikimate. Phosphoenolpyruvate + Shikimate 3-phosphate <=> Orthophosphate + 5-O-(1-Carboxyvinyl)-3-phosphoshikimate (R03460, EC 2.5.1.19). Catalysed by 3-phosphoshikimate 1-carboxyvinyltransferase: DYST_00422.
Step 7: 5-O-(1-Carboxyvinyl)-3-phosphoshikimate => Chorismate. 5-O-(1-Carboxyvinyl)-3-phosphoshikimate <=> Chorismate + Orthophosphate (R01714, EC 4.2.3.5). Catalysed by chorismate synthase: DYST_01215.

## Tryptophan biosynthesis, chorismate => tryptophan (module M00023, complete in this genome)
Step 1: Chorismate => Anthranilate. Chorismate + Ammonia <=> Anthranilate + Pyruvate + H2O (R00985, EC 4.1.3.27). Catalysed by anthranilate synthase component I: DYST_03659; anthranilate synthase component II: DYST_03676. Alternatively: Chorismate + L-Glutamine <=> Anthranilate + Pyruvate + L-Glutamate (R00986, EC 4.1.3.27). Catalysed by anthranilate synthase component I: DYST_03659; anthranilate synthase component II: DYST_03676.
Step 2: Anthranilate <=> N-(5-Phospho-D-ribosyl)anthranilate. N-(5-Phospho-D-ribosyl)anthranilate + Diphosphate <=> Anthranilate + 5-Phospho-alpha-D-ribose 1-diphosphate (R01073, EC 2.4.2.18). Catalysed by anthranilate phosphoribosyltransferase: DYST_03677.
Step 3: N-(5-Phospho-D-ribosyl)anthranilate <=> 1-(2-Carboxyphenylamino)-1-deoxy-D-ribulose 5-phosphate (R03509, EC 5.3.1.24). Catalysed by phosphoribosylanthranilate isomerase: trpF (DYST_01209).
Step 4: 1-(2-Carboxyphenylamino)-1-deoxy-D-ribulose 5-phosphate <=> Indoleglycerol phosphate. 1-(2-Carboxyphenylamino)-1-deoxy-D-ribulose 5-phosphate <=> Indoleglycerol phosphate + CO2 + H2O (R03508, EC 4.1.1.48). Catalysed by indole-3-glycerol phosphate synthase: DYST_03678.
Step 5: Indoleglycerol phosphate <=> L-Tryptophan. L-Serine + Indoleglycerol phosphate <=> L-Tryptophan + D-Glyceraldehyde 3-phosphate + H2O (R02722, EC 4.2.1.20). Catalysed by tryptophan synthase alpha chain: DYST_01205; tryptophan synthase beta chain: DYST_01206.

## Phenylalanine biosynthesis, chorismate => phenylpyruvate => phenylalanine (module M00024, complete in this genome)
Step 1: Chorismate <=> Prephenate (R01715, EC 5.4.99.5). Catalysed by chorismate mutase / prephenate dehydratase: DYST_00421.
Step 2: Prephenate => Phenylpyruvate. Prephenate <=> Phenylpyruvate + H2O + CO2 (R01373, EC 4.2.1.51). Catalysed by chorismate mutase / prephenate dehydratase: DYST_00421.
Step 3: Phenylpyruvate <=> L-Phenylalanine. L-Phenylalanine + 2-Oxoglutarate <=> Phenylpyruvate + L-Glutamate (R00694, EC 2.6.1.1, 2.6.1.57, 2.6.1.9). Catalysed by aspartate aminotransferase: DYST_01341; histidinol-phosphate aminotransferase: DYST_01064; aromatic-amino-acid transaminase: DYST_03306.

## Further reactions
  3-(4-Hydroxyphenyl)pyruvate <=> L-Tyrosine. L-Tyrosine + 2-Oxoglutarate <=> 3-(4-Hydroxyphenyl)pyruvate + L-Glutamate (R00734, EC 2.6.1.1, 2.6.1.57, 2.6.1.9). Catalysed by aspartate aminotransferase: DYST_01341; histidinol-phosphate aminotransferase: DYST_01064; aromatic-amino-acid transaminase: DYST_03306.
  Prephenate => L-Arogenate. Oxaloacetate + L-Arogenate <=> L-Aspartate + Prephenate (R01731, EC 2.6.1.57). Catalysed by aromatic-amino-acid transaminase: DYST_03306.
  L-Arogenate => L-Phenylalanine. L-Arogenate <=> L-Phenylalanine + H2O + CO2 (R00691, EC 4.2.1.51). Catalysed by chorismate mutase / prephenate dehydratase: DYST_00421.
  Chorismate => 3-Hydroxybenzoate. Chorismate <=> 3-Hydroxybenzoate + Pyruvate (R10597, EC 4.1.3.45). Catalysed by chorismate lyase / 3-hydroxybenzoate synthase: DYST_03258.
  Indoleglycerol phosphate <=> Indole. Indoleglycerol phosphate <=> Indole + D-Glyceraldehyde 3-phosphate (R02340, EC 4.2.1.20). Catalysed by tryptophan synthase alpha chain: DYST_01205; tryptophan synthase beta chain: DYST_01206.
  Indole => L-Tryptophan. L-Serine + Indole <=> L-Tryptophan + H2O (R00674, EC 4.2.1.20). Catalysed by tryptophan synthase alpha chain: DYST_01205; tryptophan synthase beta chain: DYST_01206.
  L-Phenylalanine => L-Tyrosine. Tetrahydrobiopterin + L-Phenylalanine + Oxygen <=> Dihydrobiopterin + L-Tyrosine + H2O (R01795, EC 1.14.16.1). Catalysed by phenylalanine-4-hydroxylase: DYST_03055.

## Compounds on the reference map, across all species
Phosphoenolpyruvate; L-Tryptophan; L-Phenylalanine; L-Tyrosine; Anthranilate; 5-Phospho-alpha-D-ribose 1-diphosphate; Phenylpyruvate; 3,4-Dihydroxybenzoate; Chorismate; Prephenate; D-Erythrose 4-phosphate; Quinate; D-Fructose 1,6-bisphosphate; L-Aspartate 4-semialdehyde; Indole; Shikimate; 3-Hydroxybenzoate; L-Arogenate; 3-Dehydroquinate; D-Fructose 1-phosphate; 3-(4-Hydroxyphenyl)pyruvate; 5-O-(1-Carboxyvinyl)-3-phosphoshikimate; 1-(2-Carboxyphenylamino)-1-deoxy-D-ribulose 5-phosphate; 3-Dehydroshikimate; Shikimate 3-phosphate; Indoleglycerol phosphate; N-(5-Phospho-D-ribosyl)anthranilate; 2-Dehydro-3-deoxy-D-arabino-heptonate 7-phosphate; 6-Deoxy-5-ketofructose 1-phosphate; 2-Amino-3,7-dideoxy-D-threo-hept-6-ulosonic acid; L-Homophenylalanine; 2-Oxo-4-phenylbutyric acid; 2-Benzylmalic acid; 3-Benzylmalic acid; (4R,5R)-4,5-Dihydroxycyclohexa-1(6),2-diene-1-carboxylate

## Modules complete in this genome
  Shikimate pathway, phosphoenolpyruvate + erythrose-4P => chorismate (M00022)
  Tryptophan biosynthesis, chorismate => tryptophan (M00023)
  Phenylalanine biosynthesis, chorismate => phenylpyruvate => phenylalanine (M00024)

## Related pathways
  Glycolysis / Gluconeogenesis; Pentose phosphate pathway; Ubiquinone and other terpenoid-quinone biosynthesis; Tyrosine metabolism; Phenylalanine metabolism; Benzoate degradation; Tryptophan metabolism; Carbon fixation by Calvin cycle; Folate biosynthesis
